L-lysine biosynthesis via AAA pathway in Haloferax profundi

Class: Amino-acid biosynthesis. Proteins placed by automatic annotation (unreviewed entries).

Sub-pathway: L-lysine from L-alpha-aminoadipate (Thermus route)
Step 2 of 5: [amino-group carrier protein]-L-2-aminoadipate 6-kinase (EC 2.7.2.17); [amino-group carrier protein]-L-glutamate 6-kinase (EC 2.7.2.19). Genes: lysZ (AUR66_11060, A0A0W1SSS0)
  [amino-group carrier protein]-C-terminal-N-(1,4-dicarboxybutan-1-yl)-L-glutamine + ATP = [amino-group carrier protein]-C-terminal-N-(1-carboxy-5-phosphooxy-5-oxopentan-1-yl)-L-glutamine + ADP [RHEA:41944]
  [amino-group carrier protein]-C-terminal-gamma-(L-glutamyl)-L-glutamate + ATP = [amino-group carrier protein]-C-terminal-gamma-(5-phospho-L-glutamyl)-L-glutamate + ADP [RHEA:52632]
Step 3 of 5: [amino-group carrier protein]-6-phospho-L-2-aminoadipate reductase (EC 1.2.1.103); [amino-group carrier protein]-5-phospho-L-glutamate reductase (EC 1.2.1.106). Genes: lysY (AUR66_11055, A0A0W1SSH8)
  [amino-group carrier protein]-C-terminal-N-(1-carboxy-5-oxopentan-1-yl)-L-glutamine + phosphate + NADP(+) = [amino-group carrier protein]-C-terminal-N-(1-carboxy-5-phosphooxy-5-oxopentan-1-yl)-L-glutamine + NADPH + H(+) [RHEA:41948]
  [amino-group carrier protein]-C-terminal-gamma-(L-glutamyl-5-semialdehyde)-L-glutamate + phosphate + NADP(+) = [amino-group carrier protein]-C-terminal-gamma-(5-phospho-L-glutamyl)-L-glutamate + NADPH + H(+) [RHEA:52668]
Step 4 of 5: [amino group carrier protein]-gamma-(L-lysyl)-L-glutamate aminotransferase (EC 2.6.1.118); [amino-group carrier protein]-gamma-(L-ornithyl)-L-glutamate aminotransferase (EC 2.6.1.124). Genes: lysJ (AUR66_11065, A0A0W1SS65)
  [amino-group carrier protein]-C-terminal-gamma-(L-lysyl)-L-glutamate + 2-oxoglutarate = [amino-group carrier protein]-C-terminal-N-(1-carboxy-5-oxopentan-1-yl)-L-glutamine + L-glutamate [RHEA:41952]
  [amino-group carrier protein]-C-terminal-gamma-(L-ornithyl)-L-glutamate + 2-oxoglutarate = [amino-group carrier protein]-C-terminal-gamma-(L-glutamyl-5-semialdehyde)-L-glutamate + L-glutamate [RHEA:52672]
Step 5 of 5: [amino group carrier protein]-lysine hydrolase (EC 3.5.1.130); [amino group carrier protein]-ornithine hydrolase (EC 3.5.1.132). Genes: lysK (AUR66_11070, A0A0W1SS83)
  [amino-group carrier protein]-C-terminal-gamma-(L-lysyl)-L-glutamate + H2O = [amino-group carrier protein]-C-terminal-L-glutamate + L-lysine [RHEA:48684]
  [amino-group carrier protein]-C-terminal-gamma-(L-ornithyl)-L-glutamate + H2O = [amino-group carrier protein]-C-terminal-L-glutamate + L-ornithine [RHEA:52676]
